One subsystem of EMBL GEMs Gloeobacter violaceus PCC 7421, a genome-scale metabolic model of Gloeobacter violaceus PCC 7421: 32 reactions and 12 genes.
The model file names no subsystems; reactions are grouped by the subsystem or pathway that their identifiers have in BiGG, VMH, KEGG or MetaCyc, so a group may be only a fragment of its pathway.

1. Acetaldehyde reversible transport
   Acetaldehyde [extracellular space] <=> Acetaldehyde [cytosol]
   Genes: none (spontaneous)

2. Adenine transport in via proton symport
   Adenine [extracellular space] + H+ [extracellular space] => Adenine [cytosol] + H+ [cytosol]

3. L arganine reversible transport via proton symport
   L-Arginine [extracellular space] + H+ [extracellular space] => L-Arginine [cytosol] + H+ [cytosol]
   Genes: NP_924612.1

4. Benzoate transport (diffusion)
   Benzoate [extracellular space] <=> Benzoate [cytosol]
   Genes: none (spontaneous)

5. Lysine/Cadaverine antiporter
   1,5-Diaminopentane [cytosol] + H+ [extracellular space] + L-Lysine [extracellular space] => H+ [cytosol] + L-Lysine [cytosol] + 1,5-Diaminopentane [extracellular space]

6. Citrate transport via succinate antiport
   Succinate [cytosol] + Citrate [extracellular space] => Citrate [cytosol] + Succinate [extracellular space]

7. CO2 transporter via diffusion
   CO2 [extracellular space] <=> CO2 [cytosol]
   Genes: none (spontaneous)

8. M-diaminopimelic acid ABC transport
   ATP [cytosol] + H2O [cytosol] + Meso-2,6-Diaminoheptanedioate [extracellular space] => Meso-2,6-Diaminoheptanedioate [cytosol] + ADP [cytosol] + H+ [cytosol] + Phosphate [cytosol]

9. D lactate transport via proton symport
   H+ [extracellular space] + D-Lactate [extracellular space] <=> H+ [cytosol] + D-Lactate [cytosol]

10. Deoxyribose transport via ABC system
   ATP [cytosol] + H2O [cytosol] + Deoxyribose [extracellular space] => ADP [cytosol] + H+ [cytosol] + Phosphate [cytosol] + Deoxyribose [cytosol]

11. Glyceraldehyde facilitated diffusion
   D-Glyceraldehyde [extracellular space] <=> D-Glyceraldehyde [cytosol]
   Genes: NP_922949.1

12. Glycerol transport via channel
   Glycerol [cytosol] <=> Glycerol [extracellular space]
   Genes: NP_922949.1

13. Guanosine transport in via proton symport
   Guanosine [extracellular space] + H+ [extracellular space] => Guanosine [cytosol] + H+ [cytosol]

14. H2O transport via diffusion
   H2O [extracellular space] <=> H2O [cytosol]
   Genes: NP_923313.1 (can also be spontaneous)

15. H2St
   Hydrogen sulfide [extracellular space] <=> Hydrogen sulfide [cytosol]
   Genes: none (spontaneous)

16. L-idonate transport via proton symport, reversible, EC 3.6.3
   H+ [extracellular space] + L-Idonate [extracellular space] <=> H+ [cytosol] + L-Idonate [cytosol]

17. Potassium reversible transport  via proton symport
   H+ [extracellular space] + Potassium [extracellular space] => H+ [cytosol] + Potassium [cytosol]
   Genes: NP_923329.1 or NP_923462.1

18. L lactate reversible transport via proton symport
   H+ [extracellular space] + L-Lactate [extracellular space] <=> H+ [cytosol] + L-Lactate [cytosol]
   Genes: NP_923858.1

19. Maltotetraose transport via ABC system, EC 3.6.3
   ATP [cytosol] + H2O [cytosol] + Maltotetraose [extracellular space] => ADP [cytosol] + H+ [cytosol] + Maltotetraose [cytosol] + Phosphate [cytosol]

20. Methanol diffusion
   Methanol [extracellular space] <=> Methanol [cytosol]

21. L methionine reversible transport via proton symport
   H+ [extracellular space] + L-Methionine [extracellular space] <=> H+ [cytosol] + L-Methionine [cytosol]

22. Sodium proton antiporter  HNA is 11
   Sodium [cytosol] + H+ [extracellular space] => H+ [cytosol] + Sodium [extracellular space]
   Genes: NP_924705.1

23. Ammonia reversible transport
   Ammonium [extracellular space] <=> Ammonium [cytosol]
   Genes: NP_926007.1 (can also be spontaneous)

24. NO transport (diffusion)
   Nitric oxide [extracellular space] <=> Nitric oxide [cytosol]

25. O2 transport  diffusion
   O2 [extracellular space] <=> O2 [cytosol]
   Genes: none (spontaneous)

26. L proline reversible transport via proton symport
   H+ [extracellular space] + L-Proline [extracellular space] <=> H+ [cytosol] + L-Proline [cytosol]
   Genes: NP_926398.1

27. Na+/Proline-L symporter
   Sodium [extracellular space] + L-Proline [extracellular space] => Sodium [cytosol] + L-Proline [cytosol]
   Genes: NP_924619.1 or NP_926398.1

28. Putrescine/ornithine antiporter
   Ornithine [cytosol] + Putrescine [extracellular space] <=> Putrescine [cytosol] + Ornithine [extracellular space]
   Genes: NP_925296.1

29. Pyridoxine transport via diffusion
   Pyridoxine [extracellular space] <=> Pyridoxine [cytosol]

30. Pyruvate transport in via proton symport
   H+ [extracellular space] + Pyruvate [extracellular space] <=> H+ [cytosol] + Pyruvate [cytosol]
   Genes: NP_923858.1

31. Spermidine transport out via proton antiport
   Spermidine [cytosol] + H+ [extracellular space] => H+ [cytosol] + Spermidine [extracellular space]
   Genes: NP_924436.1

32. Urea transport via facilitate diffusion
   Urea [extracellular space] <=> Urea [cytosol]
   Genes: NP_922949.1

Subsystem: Transport, extracellular